Peptidoglycan biosynthesis in Desulfoprunum benzoelyticum

Class: Cell wall biogenesis. Proteins placed by automatic annotation (unreviewed entries).

Member: D-alanine--D-alanine ligase (EC 6.3.2.4). Genes: ddl (HNQ81_000837, A0A840ULD7)
  2 D-alanine + ATP = D-alanyl-D-alanine + ADP + phosphate + H(+) [RHEA:11224]
Member: UDP-N-acetylmuramate dehydrogenase (EC 1.3.1.98). Genes: murB (HNQ81_001329, A0A840UY74)
  UDP-N-acetyl-alpha-D-muramate + NADP(+) = UDP-N-acetyl-3-O-(1-carboxyvinyl)-alpha-D-glucosamine + NADPH + H(+) [RHEA:12248]
Member: glutamate racemase (EC 5.1.1.3). Genes: murI (HNQ81_001369, A0A840UYB3)
  L-glutamate = D-glutamate [RHEA:12813]
Member: UDP-N-acetylmuramoyl-L-alanine--D-glutamate ligase (EC 6.3.2.9). Genes: murD (HNQ81_001332, A0A840V398)
  UDP-N-acetyl-alpha-D-muramoyl-L-alanine + D-glutamate + ATP = UDP-N-acetyl-alpha-D-muramoyl-L-alanyl-D-glutamate + ADP + phosphate + H(+) [RHEA:16429]
Member: UDP-N-acetylglucosamine 1-carboxyvinyltransferase (EC 2.5.1.7). Genes: murA (HNQ81_002500, A0A840V4F3)
  phosphoenolpyruvate + UDP-N-acetyl-alpha-D-glucosamine = UDP-N-acetyl-3-O-(1-carboxyvinyl)-alpha-D-glucosamine + phosphate [RHEA:18681]
Member: UDP-N-acetylmuramate--L-alanine ligase (EC 6.3.2.8). Genes: HNQ81_000338 (A0A840V087), murC (HNQ81_001330, A0A840V1M4)
  UDP-N-acetyl-alpha-D-muramate + L-alanine + ATP = UDP-N-acetyl-alpha-D-muramoyl-L-alanine + ADP + phosphate + H(+) [RHEA:23372]
Member: UDP-N-acetylmuramoyl-L-alanyl-D-glutamate--2,6-diaminopimelate ligase (EC 6.3.2.13); UDP-N-acetylmuramoyl-tripeptide--D-alanyl-D-alanine ligase (EC 6.3.2.10). Genes: murE (HNQ81_001334, A0A840USC9)
  UDP-N-acetyl-alpha-D-muramoyl-L-alanyl-D-glutamate + meso-2,6-diaminopimelate + ATP = UDP-N-acetyl-alpha-D-muramoyl-L-alanyl-gamma-D-glutamyl-meso-2,6-diaminopimelate + ADP + phosphate + H(+) [RHEA:23676]
  D-alanyl-D-alanine + UDP-N-acetyl-alpha-D-muramoyl-L-alanyl-gamma-D-glutamyl-meso-2,6-diaminopimelate + ATP = UDP-N-acetyl-alpha-D-muramoyl-L-alanyl-gamma-D-glutamyl-meso-2,6-diaminopimeloyl-D-alanyl-D-alanine + ADP + phosphate + H(+) [RHEA:28374]
Member: peptidoglycan glycosyltransferase (EC 2.4.99.28). Genes: mtgA (HNQ81_000587, A0A840UKM0), rodA (HNQ81_002703, A0A840UT40), HNQ81_001021 (A0A840UX96), HNQ81_001523 (A0A840V247)
  [GlcNAc-(1->4)-Mur2Ac(oyl-L-Ala-gamma-D-Glu-L-Lys-D-Ala-D-Ala)](n)-di-trans,octa-cis-undecaprenyl diphosphate + beta-D-GlcNAc-(1->4)-Mur2Ac(oyl-L-Ala-gamma-D-Glu-L-Lys-D-Ala-D-Ala)-di-trans,octa-cis-undecaprenyl diphosphate = [GlcNAc-(1->4)-Mur2Ac(oyl-L-Ala-gamma-D-Glu-L-Lys-D-Ala-D-Ala)](n+1)-di-trans,octa-cis-undecaprenyl diphosphate + di-trans,octa-cis-undecaprenyl diphosphate + H(+) [RHEA:23708]
Member: phospho-N-acetylmuramoyl-pentapeptide-transferase (EC 2.7.8.13). Genes: mraY (HNQ81_001333, A0A840UPB9)
  UDP-N-acetyl-alpha-D-muramoyl-L-alanyl-gamma-D-glutamyl-meso-2,6-diaminopimeloyl-D-alanyl-D-alanine + di-trans,octa-cis-undecaprenyl phosphate = di-trans,octa-cis-undecaprenyl diphospho-N-acetyl-alpha-D-muramoyl-L-alanyl-D-glutamyl-meso-2,6-diaminopimeloyl-D-alanyl-D-alanine + UMP [RHEA:28386]
Member: undecaprenyldiphospho-muramoylpentapeptide beta-N-acetylglucosaminyltransferase (EC 2.4.1.227). Genes: murG (HNQ81_001331, A0A840V1A4)
  di-trans,octa-cis-undecaprenyl diphospho-N-acetyl-alpha-D-muramoyl-L-alanyl-D-glutamyl-meso-2,6-diaminopimeloyl-D-alanyl-D-alanine + UDP-N-acetyl-alpha-D-glucosamine = di-trans,octa-cis-undecaprenyl diphospho-[N-acetyl-alpha-D-glucosaminyl-(1->4)]-N-acetyl-alpha-D-muramoyl-L-alanyl-D-glutamyl-meso-2,6-diaminopimeloyl-D-alanyl-D-alanine + UDP + H(+) [RHEA:31227]
Other members. Genes: murJ (HNQ81_000102, A0A840UL82), HNQ81_000053 (A0A840UND9), HNQ81_001489 (A0A840UQ43)
